Gut microbiome atlas model msp_1520: Valine, leucine and isoleucine degradation
Organism: unclassified Gemmiger (metagenomic species pangenome msp_1520)
4 reactions.
The model file names no subsystems; reactions are grouped by the subsystem or pathway that their identifiers have in BiGG, VMH, KEGG or MetaCyc, so a group may be only a fragment of its pathway.

- 2-Oxoglutarate + L-Leucine ⇌ L-Glutamate + 4MOP in the cytosol. L-Leucine:2-oxoglutarate aminotransferase (EC 2.6.1.42, 2.6.1.6, 2.6.1.67), no gene assigned.
- 2-Oxoglutarate + L-Valine ⇌ L-Glutamate + 3-Methyl-2-oxobutanoate in the cytosol. L-Valine:2-oxoglutarate aminotransferase (EC 2.6.1.42, 2.6.1.6), no gene assigned.
- 2-Oxoglutarate + L-Isoleucine ⇌ L-Glutamate + 3MOP in the cytosol. L-Isoleucine:2-oxoglutarate aminotransferase (EC 2.6.1.42), no gene assigned.
- H2O + NAD + 3-Oxo-2-methylpropanoate → NADH + 2 H+ + Methylmalonate in the cytosol. (S)-Methylmalonate semialdehyde:NAD+ oxidoreductase (EC 1.2.1.3), no gene assigned.